Valine, leucine and isoleucine degradation in Tetrasphaera japonica T1 X7
Subsystem of EMBL GEMs Tetrasphaera japonica T1 X7, a genome-scale metabolic model of Tetrasphaera japonica T1 X7. It holds 6 reactions and 2 genes.
The model file names no subsystems; reactions are grouped by the subsystem or pathway that their identifiers have in BiGG, VMH, KEGG or MetaCyc, so a group may be only a fragment of its pathway.

1. 3-hydroxyacyl-CoA dehydratase (3-hydroxyisobutyryl-CoA) (mitochondria), EC 4.2.1.17
   H2O + 2-Methylprop-2-enoyl-CoA => (S)-3-Hydroxyisobutyryl-CoA  (cytosol)

2. 2 Methylprop 2 enoyl CoA  2 Methylbut 2 enoyl CoA, EC 4.2.1.17
   H2O + Trans-2-Methylbut-2-enoyl-CoA <=> (S)-3-Hydroxy-2-methylbutyryl-CoA  (cytosol)
   Genes: WP_048550986.1

3. 3 hydroxyacyl CoA dehydrogenase  2 Methylacetoacetyl CoA, EC 1.1.1.35
   NAD+ + (S)-3-Hydroxy-2-methylbutyryl-CoA <=> H+ + NADH + 2-Methyl-3-acetoacetyl-CoA  (cytosol)

4. 2-Methylacetyl-CoA thiolase, EC 2.3.1.9
   CoA + 2-Methyl-3-acetoacetyl-CoA => Acetyl-CoA + Propanoyl-CoA  (cytosol)
   Genes: WP_048553087.1

5. 2-oxoisovalerate dehydrogenase (acylating; 3-methyl-2-oxobutanoate), EC 1.2.1.25
   3-Methyl-2-oxobutanoate + CoA + NAD+ => CO2 + NADH + Isobutyryl-CoA  (cytosol)

6. 2-oxoisovalerate dehydrogenase (acylating; 3-methyl-2-oxopentanoate), EC 1.2.1.25
   (S)-3-Methyl-2-oxopentanoate + CoA + NAD+ => CO2 + NADH + 2-Methylbutanoyl-CoA  (cytosol)